Glycine, serine and threonine metabolism - Limosilactobacillus allomucosae
KEGG pathway lalo00260
Organism: Limosilactobacillus allomucosae (Prokaryotes > Bacteria > Bacilli > Limosilactobacillus)
Genes are placed on KEGG's reference pathway by orthology. The organism may not use every step.
Only part of this genome's gene assignments is listed here.
Class: Metabolism > Amino acid metabolism

[Reactions]
* L-Homoserine => O-Phospho-L-homoserine. ATP + L-Homoserine <=> ADP + O-Phospho-L-homoserine (R01771, EC 2.7.1.39). Catalysed by homoserine kinase: thrB (ABC765_06035).
* O-Phospho-L-homoserine => L-Threonine. O-Phospho-L-homoserine + H2O <=> L-Threonine + Orthophosphate (R01466, EC 4.2.3.1). Catalysed by threonine synthase: thrC (ABC765_06045).
* 3-Phosphonooxypyruvate <=> O-Phospho-L-serine. O-Phospho-L-serine + 2-Oxoglutarate <=> 3-Phosphonooxypyruvate + L-Glutamate (R04173, EC 2.6.1.52). Catalysed by phosphoserine aminotransferase: serC (ABC765_03700).
* Dihydrolipoylprotein => Lipoylprotein. Dihydrolipoylprotein + NAD+ <=> Lipoylprotein + NADH + H+ (R03815, EC 1.8.1.4). Catalysed by dihydrolipoyl dehydrogenase: lpdA (ABC765_06070).
* L-Serine => L-Tryptophan. L-Serine + Indoleglycerol phosphate <=> L-Tryptophan + D-Glyceraldehyde 3-phosphate + H2O (R02722, EC 4.2.1.20). Catalysed by tryptophan synthase alpha chain: trpA (ABC765_05910).
